Monobactam biosynthesis - Hydrogenimonas thermophila
KEGG pathway htm00261
Organism: Hydrogenimonas thermophila (Prokaryotes > Bacteria > Campylobacterota > Hydrogenimonas)
Derived from the reference map by orthology, which does not show that the pathway is active here.
Class: Metabolism > Biosynthesis of other secondary metabolites

Monobactams are beta-lactam antibiotics containing a monocyclic beta-lactam nucleus, which is structurally different from penicillin and cephalosporin core structures with another fused ring. This diagram shows biosynthesis of nocardicin A, a naturally occurring monobactam, via the pentapeptide formed by condensation of L-4-hydroxyphenylglycine (L-pHPG), L-arginine and L-serine. Other naturally occurring monobactams are also shown but the biosynthetic pathway is not yet fully characterized. Sulfazecin and other 3-aminomonobactamic acid derivatives are derived from serine or threonine, and tabtoxinine-beta-lactam is a phytotoxin. Aztreonam, a synthetic monobactam originally isolated as SQ 26,180 from Chromobacterium violaceum, is the first clinically used monobactam.

Reactions:
  L-Aspartate => 4-Phospho-L-aspartate. ATP + L-Aspartate <=> ADP + 4-Phospho-L-aspartate (R00480, EC 2.7.2.4). Catalysed by aspartate kinase: RZR91_05120.
  Sulfate => Adenylyl sulfate. ATP + Sulfate <=> Diphosphate + Adenylyl sulfate (R00529, EC 2.7.7.4). Catalysed by sulfate adenylyltransferase subunit 1: cysN (RZR91_06065), cysN (RZR91_10160); sulfate adenylyltransferase subunit 2: cysD (RZR91_06060), cysD (RZR91_10165); sulfate adenylyltransferase: RZR91_09620.
  Pyruvate + L-Aspartate 4-semialdehyde => (2S,4S)-4-Hydroxy-2,3,4,5-tetrahydrodipicolinate. L-Aspartate 4-semialdehyde + Pyruvate <=> (2S,4S)-4-Hydroxy-2,3,4,5-tetrahydrodipicolinate + H2O (R10147, EC 4.3.3.7). Catalysed by 4-hydroxy-tetrahydrodipicolinate synthase: dapA (RZR91_07605).
  (2S,4S)-4-Hydroxy-2,3,4,5-tetrahydrodipicolinate => 2,3,4,5-Tetrahydrodipicolinate. 2,3,4,5-Tetrahydrodipicolinate + NAD+ + H2O <=> (2S,4S)-4-Hydroxy-2,3,4,5-tetrahydrodipicolinate + NADH + H+ (R04198, EC 1.17.1.8). Catalysed by 4-hydroxy-tetrahydrodipicolinate reductase: dapB (RZR91_11370).
  (2S,4S)-4-Hydroxy-2,3,4,5-tetrahydrodipicolinate => 2,3,4,5-Tetrahydrodipicolinate. 2,3,4,5-Tetrahydrodipicolinate + NADP+ + H2O <=> (2S,4S)-4-Hydroxy-2,3,4,5-tetrahydrodipicolinate + NADPH + H+ (R04199, EC 1.17.1.8). Catalysed by 4-hydroxy-tetrahydrodipicolinate reductase: dapB.

Other genes on the map:
  RZR91_02535: aspartate-semialdehyde dehydrogenase [K00133; EC 1.2.1.11]
